MapMan bin: Protein biosynthesis > ribosome biogenesis > rRNA biosynthesis
Species: Aegilops tauschii
Database: MapMan bin assignment (PLAZA 5.0)
Identifier: 17.1.1
Parent bin: Protein biosynthesis > ribosome biogenesis
Child terms with annotated genes: Protein biosynthesis > ribosome biogenesis > rRNA biosynthesis > rRNA transcription (5); Protein biosynthesis > ribosome biogenesis > rRNA biosynthesis > post-transcriptional rRNA modification (18); Protein biosynthesis > ribosome biogenesis > rRNA biosynthesis > rRNA processing factor (APUM23) (1); Protein biosynthesis > ribosome biogenesis > rRNA biosynthesis > rRNA processing factor (IRP1) (3); Protein biosynthesis > ribosome biogenesis > rRNA biosynthesis > RNA helicase (ROK1) (1); Protein biosynthesis > ribosome biogenesis > rRNA biosynthesis > RNA endonuclease (FCF1) (1); Protein biosynthesis > ribosome biogenesis > rRNA biosynthesis > ITS1 rRNA removal (4); Protein biosynthesis > ribosome biogenesis > rRNA biosynthesis > ITS2 rRNA removal (4)

Protein biosynthesis > ribosome biogenesis > rRNA biosynthesis > rRNA transcription (5):
AET2Gv21025300, AET5Gv20566000, AET7Gv20644500, AET7Gv20725600, AET5Gv21152700

Protein biosynthesis > ribosome biogenesis > rRNA biosynthesis > post-transcriptional rRNA modification (18):
AET4Gv20577400 AET5Gv20678400 AET6Gv20593400 AET6Gv20164600 AET1Gv20772800 AET6Gv20587900 AET6Gv20969700 AET7Gv21175300 AET2Gv20238000 AET3Gv20724800 AET2Gv20311800 AET2Gv20252700 AET3Gv20764600 AET4Gv20397300 AET1Gv20909400 AET2Gv20482200 AET6Gv20916900 AET4Gv20662000

Protein biosynthesis > ribosome biogenesis > rRNA biosynthesis > rRNA processing factor (APUM23) (1):
- AET6Gv20197600

Protein biosynthesis > ribosome biogenesis > rRNA biosynthesis > rRNA processing factor (IRP1) (3):
- AET2Gv20634100
- AET2Gv20742500
- AET7Gv20631900

Protein biosynthesis > ribosome biogenesis > rRNA biosynthesis > RNA helicase (ROK1) (1):
AET2Gv20278400

Protein biosynthesis > ribosome biogenesis > rRNA biosynthesis > RNA endonuclease (FCF1) (1):
AET7Gv20298800

Protein biosynthesis > ribosome biogenesis > rRNA biosynthesis > ITS1 rRNA removal (4):
- AET2Gv20755000
- AET2Gv21000100
- AET6Gv20093300
- AET6Gv20550800

Protein biosynthesis > ribosome biogenesis > rRNA biosynthesis > ITS2 rRNA removal (4):
- AET6Gv20301200
- AET5Gv21135300
- AET3Gv20250400
- AET6Gv20677900
